PpGpp biosynthesis in Liquorilactobacillus uvarum DSM 19971

Class: Purine metabolism. Proteins placed by automatic annotation (unreviewed entries).

Sub-pathway: ppGpp from GTP
Step 1 of 2: GTP diphosphokinase (EC 2.7.6.5). Genes: FD20_GL001664 (A0A0R1Q196)
  GTP + ATP = guanosine 3'-diphosphate 5'-triphosphate + AMP [RHEA:22088]

Not placed at a step:
Other members. Genes: FD20_GL001189 (A0A0R1PVC4), FD20_GL000908 (A0A0R1Q9G3)
